A KEGG organism pathway
Organism: Lactococcus allomyrinae (Prokaryotes > Bacteria > Bacilli > Lactococcus)
Projected from a reference pathway through KEGG orthologs, so not all of it need apply to this organism.

[Genes]
* rpoB (D7I46_06835): DNA-directed RNA polymerase subunit beta [K03043; EC 2.7.7.6]
* rpoC (D7I46_06830): DNA-directed RNA polymerase subunit beta' [K03046; EC 2.7.7.6]
* D7I46_08370: DNA-directed RNA polymerase subunit alpha [K03040; EC 2.7.7.6]
* D7I46_07505: DNA-directed RNA polymerase subunit omega [K03060; EC 2.7.7.6]
* D7I46_00565: DNA-directed RNA polymerase subunit delta [K03048]

Name of this pathway: RNA polymerase - Lactococcus allomyrinae
KEGG pathway lact03020
Class: Genetic Information Processing > Transcription
